EMBL GEMs Streptomyces clavuligerus F613 1: Galactose metabolism
Organism: Streptomyces clavuligerus F613 1
4 reactions and 2 genes.
The model file names no subsystems; reactions are grouped by the subsystem or pathway that their identifiers have in BiGG, VMH, KEGG or MetaCyc, so a group may be only a fragment of its pathway.

1. Galactose 1 phosphate uridylyltransferase (GALT), EC 2.7.7.64
   Alpha-D-Galactose 1-phosphate + H+ + UTP <-> Diphosphate + UDPgalactose  (cytosol)
   Genes: galT [WP_003960756_1]

2. Raffinose galactohydrolase (RAFGH), EC 3.2.1.22
   H2O + Raffinose -> D-Galactose + Sucrose  (cytosol)
   Genes: CRV15_RS02345 [WP_003962501_1]

3. Beta-glucuronidase (tryptophanyl) (GLCAASE3)
   H2O + Tryptophanyl-beta-D-glucuronide -> D-Glucuronate + H+ + L-Tryptophan  (cytosol)

4. Glucuronosyltransferase (tryptophanyl) (GLCURT)
   L-Tryptophan + UDP-D-glucuronate <-> UDP + Tryptophanyl-beta-D-glucuronide  (cytosol)

Genes: galT, CRV15_RS02345